Carbohydrate metabolism > starch metabolism > degradation > dephosphorylation > phosphoglucan phosphatase (LSF2)
Beta vulgaris, MapMan bin assignment (PLAZA 5.0)

Identifier: 3.2.3.2.2
Parent bin: Carbohydrate metabolism > starch metabolism > degradation > dephosphorylation

Genes assigned to this bin (1):
- EL10Ac2g04257
